MapMan bin: Cell wall organisation > cell wall proteins > expansin activities
Species: Glycine max
Database: MapMan bin assignment (MapMan store resource 533)
Identifier: 21.4.2
Parent bin: Cell wall organisation > cell wall proteins
Child terms with annotated genes: Cell wall organisation > cell wall proteins > expansin activities > alpha-class expansin (53); Cell wall organisation > cell wall proteins > expansin activities > alpha-like-class expansin (2); Cell wall organisation > cell wall proteins > expansin activities > beta-class expansin (4); Cell wall organisation > cell wall proteins > expansin activities > beta-like-class expansin (15)

Cell wall organisation > cell wall proteins > expansin activities > alpha-class expansin (53):
- LOC100812894 (expansin-A6)
- EXP4 (expansin 4)
- LOC100803242 (expansin-A4)
- LOC100499976 (expansin-A4)
- LOC100777045 (putative expansin-A17-like)
- LOC106795376 (expansin-A12)
- LOC100789595 (expansin-A23)
- LOC100820154 (expansin-A4)
- glyma.03g186600
- LOC100784516 (expansin-A13)
- LOC100796316 (expansin-A10)
- glyma.19g024200
- LOC100781459 (putative expansin-A30)
- LOC100816848 (expansin-A8)
- LOC100798322 (expansin-A7)
- LOC100790211 (expansin-A13)
- EXP2 (expansin)
- LOC100802401 (expansin-A15)
- LOC100790170 (expansin-A1)
- LOC100527629 (putative expansin)
- LOC100787396 (putative expansin-A17)
- EXP1 (expansin 1)
- LOC100809568 (expansin-A13)
- LOC100777044 (expansin-A8-like)
- LOC100783801 (putative expansin-A17)
- LOC100807807 (expansin-A7)
- LOC100792023 (expansin-A11)
- LOC100799337 (expansin-A23)
- LOC100800424 (expansin-A9)
- LOC100803855 (expansin-A12)
- LOC100803595 (expansin-A4)
- LOC100807183 (expansin-A8)
- LOC100799075 (expansin-A15)
- EXP5A (expansin-A4-like)
- LOC100809018 (expansin-A6)
- LOC100815150 (expansin-A8)
- LOC102662391 (expansin-A11)
- LOC100813434 (putative expansin-A17)
- LOC100797425 (expansin-A4)
- LOC100776066 (expansin-A15)
- LOC100798648 (expansin-A6)
- LOC100809013 (expansin-A20)
- glyma.05g051200
- LOC100804002 (expansin-A20)
- LOC102662254 (uncharacterized LOC102662254)
- LOC100791522 (expansin-A4)
- LOC100783913 (expansin-A11)
- LOC100791784 (expansin-A1)
- LOC100527059 (uncharacterized LOC100527059)
- LOC100789913 (expansin-A4)
- EXPA5C (expansin A5c)
- LOC100816718 (expansin-A15)
- DD2/63 (expansin)

Cell wall organisation > cell wall proteins > expansin activities > alpha-like-class expansin (2):
- LOC100819849 (expansin-like A2)
- LOC100305884 (putative expansin-like A2)

Cell wall organisation > cell wall proteins > expansin activities > beta-class expansin (4):
- EXPB9 (expansin-B3-like)
- EXPB4 (expansin-B3-like)
- EXPB8 (expansin-B3-like)
- EXPB7 (expansin-B3-like)

Cell wall organisation > cell wall proteins > expansin activities > beta-like-class expansin (15):
- LOC100305884 (putative expansin-like A2)
- LOC100776296 (expansin-like B1)
- LOC100776830 (expansin-like B1)
- LOC100777265 (expansin-like B1)
- LOC100777427 (expansin-like B1)
- LOC100778424 (expansin-like B1)
- LOC100778963 (expansin-like B1)
- LOC100779487 (expansin-like B1)
- LOC100783697 (expansin-like B1)
- LOC100783848 (expansin-like B1)
- LOC100791557 (expansin-like B1-like)
- LOC100794009 (expansin-like B1)
- LOC100802855 (expansin-like B1)
- LOC100812555 (expansin-like B1)
- LOC100813628 (DPBB_1 domain-containing protein)
